geranyl diphosphate biosynthesis

Organism: Solanum pennellii
Source: SpennelliiCyc enzyme list, placed on PMN pathways by enzyme name (computationally predicted pathway/genome database)

Steps:
1. prenyl diphosphate + 3-methylbut-3-en-1-yl diphosphate => geranyl diphosphate + diphosphate (EC 2.5.1.1; GPPSYN-RXN)
   enzyme: geranyl diphosphate synthase, encoded by Sopen07g032860, Sopen08g008630, Sopen02g030400, Sopen02g030410, Sopen09g003690

Genes (5): Sopen07g032860, Sopen08g008630, Sopen02g030400, Sopen02g030410, Sopen09g003690

Identifier: PWY-5122
Synonyms: GPP biosynthesis
Pathway class: All-trans Polyprenyl Diphosphate Biosynthesis
Linked pathways: 3-methylbut-3-en-1-yl diphosphate -> methylerythritol phosphate pathway I
Evidence in the reference record: experimental

Summary (from the reference record of this pathway):
General Information: geranyl diphosphate (geranyl pyrophosphate, GPP) is the universal precursor of several classes of compounds, including the monoterpenes, a diverse group of compounds crucial for numerous biological roles. In plants monoterpenes are involved in defence against herbivores and pathogens, allelopathic interactions and pollination. Monoterpenes are also amongst the most important constituents of flavorings and fragrances for human consumption and can serve as therapeutic agents in human medicine (for review see [PMID 11069698]). GPP is produced by geranyl pyrophosphate synthases which catalyze the condensation of 3-methylbut-3-en-1-yl diphosphate (isopentenyl pyrophosphate, IPP) with prenyl diphosphate (dimethylallyl pyrophosphate, DMAPP) following a head-to-tail mechanism. In plants GPP is synthesized in plastids; IPP and DMAPP originate from the methylerythritol phosphate pathway I.
